Nicotinate and nicotinamide metabolism in unclassified Parabacteroides (metagenomic species pangenome msp_0694)
Subsystem of Gut microbiome atlas model msp_0694, a genome-scale metabolic model of unclassified Parabacteroides (metagenomic species pangenome msp_0694). It holds 17 reactions.
The model file names no subsystems; reactions are grouped by the subsystem or pathway that their identifiers have in BiGG, VMH, KEGG or MetaCyc, so a group may be only a fragment of its pathway.

- H2O + NAD → AMP + Nicotinamide ribonucleotide in the cytosol. NAD+ phosphohydrolase (EC 3.6.1.22, 3.6.1.9), no gene assigned.
- ATP + Nicotinamide ribonucleotide ⇌ NAD + PPi in the cytosol. ATP:nicotinamide-nucleotide adenylyltransferase (EC 2.7.7.1, 2.7.7.18), no gene assigned.
- H2O + Nicotinamide ribonucleotide → NH3 + Nicotinate ribonucleotide in the cytosol. Nicotinamide-D-ribonucleotide amidohydrolase (EC 3.5.1.42), no gene assigned.
- PPi + Nicotinate ribonucleotide ⇌ H+ + PRPP + Niacin in the cytosol. Nicotinate D-ribonucleotide:pyrophosphate phosphoribosyltransferase (EC 2.4.2.11), no gene assigned.
- CO2 + PPi + Nicotinate ribonucleotide ⇌ 2 H+ + PRPP + Quinolinate in the cytosol. Nicotinate-nucleotide:pyrophosphate phosphoribosyltransferase (EC 2.4.2.19), no gene assigned.
- Phosphate + Nicotinate D-ribonucleoside ⇌ Niacin + Ribose 1-phosphate in the cytosol. Nicotinate D-ribonucleoside:orthophosphate ribosyltransferase (EC 2.4.2.1), no gene assigned.
- Phosphate + N-Ribosylnicotinamide ⇌ Nicotinamide + Ribose 1-phosphate in the cytosol. N-Ribosylnicotinamide:orthophosphate ribosyltransferase (EC 2.4.2.1), no gene assigned.
- H2O + Nicotinamide → NH3 + Niacin in the cytosol. Nicotinamide amidohydrolase (EC 3.5.1.19), no gene assigned.
- ATP + Nicotinate ribonucleotide ⇌ PPi + Deamido-NAD in the cytosol. ATP:nicotinamide-nucleotide adenylyltransferase (EC 2.7.7.1, 2.7.7.18), no gene assigned.
- H2O + ATP + L-Glutamine + Deamido-NAD → NAD + PPi + AMP + L-Glutamate in the cytosol. Deamido-NAD+:L-glutamine amido-ligase (AMP-forming) (EC 6.3.5.1), no gene assigned.
- H2O + Deamido-NAD → AMP + Nicotinate ribonucleotide in the cytosol. Deamino-NAD+ nucleotidohydrolase (EC 3.6.1.9, 3.6.1.22), no gene assigned.
- H2O + Nicotinate ribonucleotide → Phosphate + H+ + Nicotinate D-ribonucleoside in the cytosol. Nicotinate D-ribonucleotide phosphohydrolase (EC 3.1.3.5), no gene assigned.
- H2O + Nicotinamide ribonucleotide → Phosphate + H+ + N-Ribosylnicotinamide in the cytosol. Nicotinamide ribonucleotide phosphohydrolase (EC 3.1.3.5), no gene assigned.
- H2O + N-Ribosylnicotinamide → H+ + D-Ribose + Nicotinamide in the cytosol. N-Ribosylnicotinamide ribohydrolase (EC 3.2.2.1), no gene assigned.
- ATP + NAD → NADP + ADP in the cytosol. ATP:NAD+ 2'-phosphotransferase (EC 2.7.1.23), no gene assigned.
- O2 + L-Aspartate → H2O2 + H+ + Iminoaspartate in the cytosol. L-aspartate oxidase (EC 1.4.3.16), no gene assigned.
- Glycerone-phosphate + Iminoaspartate → 2 H2O + Phosphate + H+ + Quinolinate in the cytosol. quinolinate synthase (EC 2.5.1.72), no gene assigned.